Organism: Bacteroides graminisolvens DSM 19988 = JCM 15093
Category: Metabolite Pathway / Metabolic
Propagated by homology from SMP0001903

Description
The pathway can start in various spots. First step in this case starts with NADH interacting with a menaquinone oxidoreductase resulting in the release of a NADH and a hydrogen Ion, at the same time in the inner membrane a menaquinone interacts with 2 electrons and 2 hydrogen ions thus releasing a menaquinol. This allows for 4 hydrogen ions to be transferred from the cytosol to the periplasmic space. The menaquinol then interacts with a trimethylamine N-oxide reductase resulting in the release of 2 hydrogen ion and 2 electrons. At the same time trimethylamine N-oxide and 3 hydrogen ions interact with the enzyme trimethylamine N-oxide reductase resulting in the release of a trimethylamine and a water molecule, this reaction happening in the periplasmic space. The second set of reactions starts with a hydrogen interacting with a menaquinone oxidoreductase resulting in the release of two electrons being released into the inner membrane which then react with with 2 hydrogen ion and a menaquinone to produce a menaquinol. This menaquinol then reacts with a trimethylamine N-oxide reductase following the same steps as mentioned before. The third set of reactions starts with with formate interacting with a formate dehydrogenase-O resulting in a release of carbon dioxide and a hydrogen ion, this releases 2 electrons that interact with a menaquinone and two hydrogen ions. This releases a menaquinol which then reacts with a trimethylamine N-oxide reductase following the same steps as mentioned before

Proteins
NADH-quinone oxidoreductase subunit H; NADH-quinone oxidoreductase subunit J; NADH-quinone oxidoreductase subunit K; Oxidoreductase; NADH-quinone oxidoreductase subunit N; NADH-quinone oxidoreductase subunit B; NADH-quinone oxidoreductase subunit C/D; Membrane protein; NADH-quinone oxidoreductase subunit A; Transporter

Genes in the diagram
nuoB, nuoC

Compounds and other labels in the diagram
Carbon dioxide; Electron; Formic acid; Hydrogen Ion; Menaquinol 8; menaquinone-8; NAD; NADH; NAD  H+; Protein; Trimethylamine; Trimethylamine N-oxide; Water

Pathway: N-Oxide Electron Transfer (SMP0463107)